A KEGG organism pathway
Organism: Anopheles coustani (Eukaryotes > Animals > Insects > Diptera)
Projected from a reference pathway through KEGG orthologs, so not all of it need apply to this organism.
Only part of this genome's gene assignments is listed here.

Genes:
131263034: ubiquitin-conjugating enzyme E2 R [K02207; EC 2.3.2.23]
RpL40 (131267747): ubiquitin-large subunit ribosomal protein L40e [K02927]
RpS27A (131267121): ubiquitin-small subunit ribosomal protein S27Ae [K02977]
131262272: S-phase kinase-associated protein 1 [K03094]
Traf6 (131272507): TNF receptor-associated factor 6 [K03175; EC 2.3.2.27]
Uba1 (131260830): ubiquitin-activating enzyme E1 [K03178; EC 6.2.1.45]
Cul1 (131267104): cullin 1 [K03347]
shtd (131265135): anaphase-promoting complex subunit 1 [K03348]
morula (131267720): anaphase-promoting complex subunit 2 [K03349]
Cdc27 (131266643): anaphase-promoting complex subunit 3 [K03350]
APC4 (131272599): anaphase-promoting complex subunit 4 [K03351]
ida (131263241): anaphase-promoting complex subunit 5 [K03352]
Cdc16 (131260514): anaphase-promoting complex subunit 6 [K03353]
APC7 (131272324): anaphase-promoting complex subunit 7 [K03354]
Cdc23 (131266744): anaphase-promoting complex subunit 8 [K03355]
APC10 (131261138): anaphase-promoting complex subunit 10 [K03357]
lmgA (131261892): anaphase-promoting complex subunit 11 [K03358]
slmb (131261087): F-box and WD-40 domain protein 1/11 [K03362]
fzr (131261352): cell division cycle 20-like protein 1, cofactor of APC complex [K03364]
131266045: E3 ubiquitin-protein ligase RBX1 [K03868; EC 2.3.2.32]
Cul3 (131266546): cullin 3 [K03869]
Cul2 (131259962): cullin 2 [K03870]
Vhl (131258631): von Hippel-Lindau disease tumor supressor [K03871]
EloC (131271942): elongin-C [K03872]
EloB (131260461): elongin-B [K03873]
Skp2 (131262024): F-box and leucine-rich repeat protein 1 (S-phase kinase-associated protein 2) [K03875]
sina (131263110): E3 ubiquitin-protein ligase SIAH1 [K04506; EC 2.3.2.27]
131271225: ubiquitin-conjugating enzyme E2 L3 [K04552; EC 2.3.2.23]
131263281: ubiquitin-conjugating enzyme E2 J2 [K04554; EC 2.3.2.23]
Ubc7 (131260637): ubiquitin-conjugating enzyme E2 G2 [K04555; EC 2.3.2.23]
park (131263249): parkin [K04556; EC 2.3.2.31]
Ubc4 (131266312): ubiquitin-conjugating enzyme (huntingtin interacting protein 2) [K04649; EC 2.3.2.23]
Smurf (131258682): E3 ubiquitin ligase SMURF1/2 [K04678; EC 2.3.2.26]
Su(var)2-10 (131266602): E3 SUMO-protein ligase PIAS1 [K04706; EC 2.3.2.-]
Cbl (131266610): E3 ubiquitin-protein ligase CBL [K04707; EC 2.3.2.27]
Su(dx) (131263307): NEDD4-like E3 ubiquitin-protein ligase WWP1 [K05633; EC 2.3.2.26]
vih (131262063): ubiquitin-conjugating enzyme E2 C [K06688; EC 2.3.2.23]
RhoBTB (131262862): Rho-related BTB domain-containing protein 1/2 [K07868]
131259264: polyubiquitin-C [K08770]
STUB1 (131262093): STIP1 homology and U-box containing protein 1 [K09561; EC 2.3.2.27]
131260792: E3 ubiquitin-protein ligase RFWD2 [K10143; EC 2.3.2.27]
Rchy1 (131262690): RING finger and CHY zinc finger domain-containing protein 1 [K10144; EC 2.3.2.27]
Keap1 (131271837): kelch-like protein 19 [K10456]
abo (131272360): de-etiolated-1 [K10571]
Ubc6 (131260751): ubiquitin-conjugating enzyme E2 A [K10573; EC 2.3.2.23]
Ube2g1 (131259258): ubiquitin-conjugating enzyme E2 G1 [K10575; EC 2.3.2.23]
UbcE2H (131268651): ubiquitin-conjugating enzyme E2 H [K10576; EC 2.3.2.23]
UbcE2M (131262299): ubiquitin-conjugating enzyme E2 M [K10579; EC 2.3.2.34]
131267064: ubiquitin-conjugating enzyme E2 N [K10580; EC 2.3.2.23]
131268985: ubiquitin-conjugating enzyme E2 O [K10581; EC 2.3.2.24]
Bruce (131272615): baculoviral IAP repeat-containing protein 6 (apollon) [K10586; EC 2.3.2.23]
Ube3a (131272395): ubiquitin-protein ligase E3 A [K10587; EC 2.3.2.26]
131261898: ubiquitin-protein ligase E3 B [K10588; EC 2.3.2.26]
131260605: ubiquitin-protein ligase E3 C [K10589; EC 2.3.2.26]
ctrip (131260022): E3 ubiquitin-protein ligase TRIP12 [K10590; EC 2.3.2.26]
131269469: E3 ubiquitin-protein ligase NEDD4 [K10591; EC 2.3.2.26]
hyd (131260107): E3 ubiquitin-protein ligase EDD1 [K10593; EC 2.3.2.26]
HERC2 (131270372): E3 ubiquitin-protein ligase HERC2 [K10595; EC 2.3.2.26]
Ube4A (131272759): ubiquitin conjugation factor E4 A [K10596; EC 2.3.2.27]
Ube4B (131267755): ubiquitin conjugation factor E4 B [K10597; EC 2.3.2.27]
131261383: peptidyl-prolyl cis-trans isomerase-like 2 [K10598; EC 5.2.1.8]
Prp19 (131262720): pre-mRNA-processing factor 19 [K10599; EC 2.3.2.27]
131261078: E3 ubiquitin-protein ligase synoviolin [K10601; EC 2.3.2.27]
Fancl (131263267): E3 ubiquitin-protein ligase FANCL [K10606; EC 2.3.2.27]
131259800: E3 ubiquitin-protein ligase TRIM37-like [K10608; EC 2.3.2.27]
Cul4 (131263247): cullin 4 [K10609]
pic (131260128): DNA damage-binding protein 1 [K10610]
Roc2 (131267167): RING-box protein 2 [K10611]
Cul5 (131260312): cullin 5 [K10612]
Herc4 (131262594): E3 ubiquitin-protein ligase HERC4 [K10615; EC 2.3.2.26]
Aos1 (131261001): ubiquitin-like 1-activating enzyme E1 A [K10684; EC 6.2.1.45]
Uba2 (131262004): ubiquitin-like 1-activating enzyme E1 B [K10685; EC 6.2.1.45]
Uba3 (131262956): NEDD8-activating enzyme E1 [K10686; EC 6.2.1.64]
131267624: ubiquitin-conjugating enzyme E2 W [K10688; EC 2.3.2.23, 2.3.2.25]
131267396: anaphase-promoting complex subunit 13 [K12456]
Diap2 (131260362): baculoviral IAP repeat-containing protein 2/3 [K16060]
Ubc2 (131266824): ubiquitin-conjugating enzyme E2 E [K20217; EC 2.3.2.23]
131267655: anaphase-promoting complex subunit 15 [K25228]

This pathway is Ubiquitin mediated proteolysis - Anopheles coustani.
KEGG pathway acos04120
Class: Genetic Information Processing > Folding, sorting and degradation
